Organism: Sorghum bicolor

Inferred computationally, by protein orthology, from the curated rice pathway; names of forms and residue numbers follow that pathway's proteins.

Steps in order:

Step 1. L-Glu converts to NAcGlu
Reaction: L-Glu + Ac-CoA → NAcGlu + CoA-SH
Compartment: plastid stroma
Catalysed by: LOC8066237, L-glutamate N-acetyltransferase activity, acting on acetyl-CoA as donor (EC 2.3.1.1)
Where:
  L-Glu = L-glutamate(1-)
  Ac-CoA = acetyl-CoA(4-)
  NAcGlu = N-acetyl-L-glutamic acid
  CoA-SH = coenzyme A(4-)
Leads to: step 2

Step 2. Conversion of NAcGlu to N-acetylglutamyl phosphate
Reaction: NAcGlu + ATP → N-acetylglutamyl-phosphate + ADP
Compartment: plastid stroma
Catalysed by: Acetylglutamate kinase, acetylglutamate kinase activity (EC 2.7.2.8)
Where:
  N-acetylglutamyl-phosphate = N-acetyl-L-gamma-glutamyl phosphate
  Acetylglutamate kinase = any of LOC8076236, LOC8083366
Leads to: step 3

Step 3. Conversion of N-acetylglutamyl phosphate to N-acetyl-L-glutamate-5-semialdehyde
Reaction: N-acetylglutamyl-phosphate + NADPH → N-acetyl-L-glutamate 5-semialdehyde + NADP+ + Pi
Compartment: plastid stroma
Catalysed by: LOC8064210, N-acetyl-gamma-glutamyl-phosphate reductase (NADP+) activity (EC 1.2.1.38)
Where:
  N-acetyl-L-glutamate 5-semialdehyde = 2-acetamido-5-oxopentanoic acid
Leads to: step 4

Step 4. Conversion of L-Glu to N-acetyl-L-ornithine
Reaction: L-Glu + N-acetyl-L-glutamate 5-semialdehyde → N-acetyl-L-ornithine + 2OG
Compartment: plastid stroma
Catalysed by: LOC8071270, aspartate-semialdehyde dehydrogenase (NADP+) activity (EC 1.2.1.11)
Where:
  N-acetyl-L-ornithine = N(2)-acetyl-L-ornithine
  2OG = 2-oxoglutarate(2-)
Leads to: step 5
Leads on, in another pathway, to: Synthesis of L-Ornithine catalyzed by acetyltransferase

Step 5. Synthesis of L-Ornithine catalyzed by deacetylase
Reaction: N-acetyl-L-ornithine + H2O → L-Orn + CH3COO-
Compartment: plastid stroma
Catalysed by: LOC8073186, acetylornithine deacetylase activity (EC 3.5.1.16)
Where:
  L-Orn = L-ornithinium(1+)
  CH3COO- = acetic acid
Leads on, in another pathway, to: ornithine carbamoyltransferase; Conversion of L-Ornithine to L-citrulline; ornithine carbamoyltransferase (L-ornithine to L-citrulline)

Members (6): LOC8064210, LOC8066237, LOC8071270, LOC8073186, LOC8076236, LOC8083366

These steps make up the pathway: Ornithine biosynthesis
Plant Reactome R-SBI-1119539; GO: L-ornithine biosynthetic process (GO:0006592)

Parent pathway: Amino acid biosynthesis